Ergothioneine biosynthesis in Saccharomonospora marina XMU15

Class: Amino-acid biosynthesis. Proteins placed by automatic annotation (unreviewed entries).

Member: glutamate--cysteine ligase (EC 6.3.2.2). Genes: egtA (SacmaDRAFT_2787, H5X3L4)
  L-cysteine + L-glutamate + ATP = gamma-L-glutamyl-L-cysteine + ADP + phosphate + H(+) [RHEA:13285]
Member: L-histidine N(alpha)-methyltransferase (EC 2.1.1.44). Genes: egtD (SacmaDRAFT_2790, H5X3L7)
  L-histidine + 3 S-adenosyl-L-methionine = hercynine + 3 S-adenosyl-L-homocysteine + 3 H(+) [RHEA:38471]
Member: gamma-glutamyl hercynylcysteine S-oxide synthase (EC 1.14.99.50). Genes: egtB (SacmaDRAFT_2788, H5X3L5)
  gamma-L-glutamyl-L-cysteine + hercynine + O2 = gamma-L-glutamyl-hercynylcysteine S-oxide + H2O [RHEA:42672]
Member: gamma-glutamyl hercynylcysteine S-oxide hydrolase (EC 3.5.1.118). Genes: egtC (SacmaDRAFT_2789, H5X3L6)
  gamma-L-glutamyl-hercynylcysteine S-oxide + H2O = S-(hercyn-2-yl)-L-cysteine S-oxide + L-glutamate [RHEA:42684]
